1,4-dihydroxy-2-naphthoate biosynthesis in Mariniphaga anaerophila

Class: Quinol/quinone metabolism. Proteins placed by automatic annotation (unreviewed entries).

Sub-pathway: 1,4-dihydroxy-2-naphthoate from chorismate
Step 2 of 7: 2-succinyl-5-enolpyruvyl-6-hydroxy-3-cyclohexene-1-carboxylic-acid synthase (EC 2.2.1.9). Genes: menD (SAMN05444274_106263, A0A1M5CTV2)
  isochorismate + 2-oxoglutarate + H(+) = 5-enolpyruvoyl-6-hydroxy-2-succinyl-cyclohex-3-ene-1-carboxylate + CO2 [RHEA:25593]
Step 6 of 7: 1,4-dihydroxy-2-naphthoyl-CoA synthase (EC 4.1.3.36). Genes: menB (SAMN05444274_106262, A0A1M5CTQ8)
  2-succinylbenzoyl-CoA + H(+) = 1,4-dihydroxy-2-naphthoyl-CoA + H2O [RHEA:26562]
